Mureine biosynthesis in Hoeflea sp. IMCC20628

Genome GCF_001011155.1 (Alphaproteobacteria); 11 of 11 orthologous groups present.

- MurA, UDP-N-acetylglucosamine enolpyruvyl transferase (COG0766; EC 2.5.1.7): IMCC20628_RS17615 (WP_047031298.1, 429 aa)
  phosphoenolpyruvate + UDP-N-acetyl-alpha-D-glucosamine = UDP-N-acetyl-3-O-(1-carboxyvinyl)-alpha-D-glucosamine + phosphate
- MurB, UDP-N-acetylmuramate dehydrogenase (COG0812; 1.3.1.98): IMCC20628_RS04325 (WP_156174642.1, 322 aa)
  UDP-N-acetyl-alpha-D-muramate + NADP(+) = UDP-N-acetyl-3-O-(1-carboxyvinyl)-alpha-D-glucosamine + NADPH + H(+)
- MurC, UDP-N-acetylmuramate-alanine ligase (COG0773; EC 6.3.2.8): IMCC20628_RS04320 (WP_047029188.1, 476 aa)
  UDP-N-acetyl-alpha-D-muramate + L-alanine + ATP = UDP-N-acetyl-alpha-D-muramoyl-L-alanine + ADP + phosphate + H(+)
- MurD, UDP-N-acetylmuramoylalanine-D-glutamate ligase (COG0771; EC 6.3.2.9): IMCC20628_RS04305 (WP_047032251.1, 473 aa)
  UDP-N-acetyl-alpha-D-muramoyl-L-alanine + D-glutamate + ATP = UDP-N-acetyl-alpha-D-muramoyl-L-alanyl-D-glutamate + ADP + phosphate + H(+)
- MurE, UDP-N-acetylmuramyl tripeptide synthase (COG0769; EC 6.3.2.13): IMCC20628_RS04290 (WP_047029183.1, 489 aa)
  UDP-N-acetyl-alpha-D-muramoyl-L-alanyl-D-glutamate + meso-2,6-diaminopimelate + ATP = UDP-N-acetyl-alpha-D-muramoyl-L-alanyl-gamma-D-glutamyl-meso-2,6-diaminopimelate + ADP + phosphate + H(+)
- MurF, UDP-N-acetylmuramyl pentapeptide synthase (COG0770; EC 6.3.2.10): IMCC20628_RS04295 (WP_047029184.1, 477 aa)
  UDP-N-acetyl-alpha-D-muramoyl-L-alanyl-gamma-D-glutamyl-L-lysine + D-alanyl-D-alanine + ATP = UDP-N-acetyl-alpha-D-muramoyl-L-alanyl-gamma-D-glutamyl-L-lysyl-D-alanyl-D-alanine + ADP + phosphate + H(+)
- Rfe, UDP-N-acetylmuramyl pentapeptide phosphotransferase/UDP-N-acetylglucosamine-1-phosphate transferase (COG0472; EC 2.7.8.13): IMCC20628_RS04300 (WP_047029185.1, 367 aa)
  UDP-N-acetyl-alpha-D-muramoyl-L-alanyl-gamma-D-glutamyl-L-lysyl-D-alanyl-D-alanine + di-trans,octa-cis-undecaprenyl phosphate = Mur2Ac(oyl-L-Ala-gamma-D-Glu-L-Lys-D-Ala-D-Ala)-di-trans,octa-cis-undecaprenyl diphosphate + UMP
- MurG, UDP-N-acetylglucosamine:LPS N-acetylglucosamine transferase (COG0707; EC 2.4.1.227): IMCC20628_RS04315 (WP_047029187.1, 375 aa)
  Mur2Ac(oyl-L-Ala-gamma-D-Glu-L-Lys-D-Ala-D-Ala)-di-trans,octa-cis-undecaprenyl diphosphate + UDP-N-acetyl-alpha-D-glucosamine = beta-D-GlcNAc-(1->4)-Mur2Ac(oyl-L-Ala-gamma-D-Glu-L-Lys-D-Ala-D-Ala)-di-trans,octa-cis-undecaprenyl diphosphate + UDP + H(+)
- MurI, Glutamate racemase (COG0796; EC 5.1.1.3): IMCC20628_RS07785 (WP_047029755.1, 265 aa)
  L-glutamate = D-glutamate
- DdlA, D-alanine-D-alanine ligase (COG1181; EC 6.3.2.4): IMCC20628_RS04355 (WP_047029194.1, 312 aa)
  2 D-alanine + ATP = D-alanyl-D-alanine + ADP + phosphate + H(+)
- Alr, Alanine racemase (COG0787; EC 5.1.1.1): IMCC20628_RS05945 (WP_245307886.1, 377 aa)
  L-alanine = D-alanine
